Pathway: beta-Alanine metabolism - Pendulispora albinea
KEGG pathway palj00410
Organism: Pendulispora albinea (Prokaryotes > Bacteria > Myxococcota > Pendulispora)
Derived from the reference map by orthology, which does not show that the pathway is active here.
Only part of this genome's gene assignments is listed here.
Class: Metabolism > Metabolism of other amino acids

## Reactions
- Propanoyl-CoA <=> Propenoyl-CoA. Electron-transferring flavoprotein + Propanoyl-CoA <=> Reduced electron-transferring flavoprotein + Propenoyl-CoA (R04432, EC 1.3.8.1). Catalysed by butyryl-CoA dehydrogenase: LZC94_10610.
- Propenoyl-CoA <=> 3-Hydroxypropionyl-CoA. 3-Hydroxypropionyl-CoA <=> Propenoyl-CoA + H2O (R03045, EC 4.2.1.17). Catalysed by 3-hydroxyacyl-CoA dehydrogenase / enoyl-CoA hydratase / 3-hydroxybutyryl-CoA epimerase: fadJ (LZC94_42045).
- beta-Alanine <=> 3-Oxopropanoate. beta-Alanine + 2-Oxoglutarate <=> 3-Oxopropanoate + L-Glutamate (R00908, EC 2.6.1.19). Catalysed by 4-aminobutyrate aminotransferase / (S)-3-amino-2-methylpropionate transaminase / 5-aminovalerate transaminase: LZC94_43030.
- beta-Alanine => Pantothenate. ATP + (R)-Pantoate + beta-Alanine <=> AMP + Diphosphate + Pantothenate (R02473, EC 6.3.2.1). Catalysed by pantoate--beta-alanine ligase: panC (LZC94_16395).
- 5,6-Dihydrouracil <=> Uracil. 5,6-Dihydrouracil + NAD+ <=> Uracil + NADH + H+ (R00977, EC 1.3.1.1). Catalysed by dihydropyrimidine dehydrogenase (NAD+) subunit PreA: preA (LZC94_20875).
- 5,6-Dihydrouracil <=> 3-Ureidopropionate. 5,6-Dihydrouracil + H2O <=> 3-Ureidopropionate (R02269, EC 3.5.2.2). Catalysed by dihydropyrimidinase: hydA (LZC94_20865).
- 3-Aminopropanal => beta-Alanine. 3-Aminopropanal + NAD+ + H2O <=> beta-Alanine + NADH + H+ (R00904, EC 1.2.1.3). Catalysed by aldehyde dehydrogenase (NAD+): LZC94_26545.
- 4-Aminobutyraldehyde => 4-Aminobutanoate. 4-Aminobutyraldehyde + NAD+ + H2O <=> 4-Aminobutanoate + NADH + H+ (R02549, EC 1.2.1.3). Catalysed by aldehyde dehydrogenase (NAD+): LZC94_26545.

## Modules complete in this genome
- Pyrimidine degradation, uracil => beta-alanine, thymine => 3-aminoisobutanoate (M00046)
